Protoporphyrin-IX biosynthesis in Actinobaculum suis

Class: Porphyrin-containing compound metabolism. Proteins placed by automatic annotation (unreviewed entries).

Sub-pathway: 5-aminolevulinate from L-glutamyl-tRNA(Glu)
Step 1 of 2: glutamyl-tRNA reductase (EC 1.2.1.70). Genes: hemA (SAMN05421878_102176, A0A1G7AD86)
  (S)-4-amino-5-oxopentanoate + tRNA(Glu) + NADP(+) = L-glutamyl-tRNA(Glu) + NADPH + H(+) [RHEA:12344]
Step 2 of 2: glutamate-1-semialdehyde 2,1-aminomutase (EC 5.4.3.8). Genes: hemL (SAMN05421878_102182, A0A1G7ADR8)
  (S)-4-amino-5-oxopentanoate = 5-aminolevulinate [RHEA:14265]

Sub-pathway: coproporphyrinogen-III from 5-aminolevulinate
Step 1 of 4: porphobilinogen synthase (EC 4.2.1.24). Genes: SAMN05421878_102181 (A0A1G7AE25)
  2 5-aminolevulinate = porphobilinogen + 2 H2O + H(+) [RHEA:24064]
Step 4 of 4: uroporphyrinogen decarboxylase (EC 4.1.1.37). Genes: hemE (SAMN05421878_102177, A0A1G7ADB7)
  uroporphyrinogen III + 4 H(+) = coproporphyrinogen III + 4 CO2 [RHEA:19865]
